AGORA2 Parasutterella excrementihominis YIT 11859: Pyruvate metabolism
Organism: Parasutterella excrementihominis YIT 11859
8 reactions and 11 genes.
Reactions are grouped by the subsystem they have in other AGORA2 strains.

reaction | equation | compartment | EC | gene rule | PMID
Acetyl-CoA:carbon-dioxide ligase (ADP-forming) | Acetyl-CoA + Carboxybiotin-carboxyl-carrier protein => Holocarboxylase (biotin covalent bound to Lys residue of apoC) + Malonyl-CoA | cytoplasm | 6.4.1.2 | g.3277.peg.1533 and g.3277.peg.934 | -
2-Oxogluterate synthase | CO2 + NADH + Succinyl-CoA => 2-Oxoglutarate + CoA + NAD+ | cytoplasm | 1.2.4.2, 1.8.1.4, 2.3.1.61 | 762966.3.peg.1163 or 762966.3.peg.1164 or 762966.3.peg.1165 | -
alcohol dehydrogenase (glycerol) | D-Glyceraldehyde + H+ + NADH <=> Glycerol + NAD+ | cytoplasm | 1.1.1.1 | g.3277.peg.2377 | -
Hydroxyacylglutathione Hydrolase | H2O + (R)-S-lactoylglutathionate(1-) => Reduced glutathione + H+ + D-lactate | cytoplasm | 3.1.2.6 | g.3277.peg.2445 | -
L-Lactate dehydrogenase, irreversible | 2 Ferricytochrome c + L-lactate => 2 Ferrocytochrome C + 2 H+ + Pyruvate | cytoplasm | - | g.3277.peg.1480 | -
Pyruvate-flavodoxin oxidoreductase (EC 1.2.7.-) | Acetyl-CoA + CO2 + Reduced ferredoxin <=> CoA + Oxidized ferredoxin + H+ + Pyruvate | cytoplasm | 1.2.7.1 | g.3277.peg.917 or g.3277.peg.823 or g.3277.peg.992 | -
L-Lactate dehydrogenase (ubiquinone) | L-lactate + Ubiquinone-8 => Pyruvate + Ubiquinol-8 | cytoplasm | 1.1.2.3 | g.3277.peg.1480 | -
L-Lactate dehydrogenase (menaquinone) | L-lactate + Menaquinone 8 => Menaquinol 8 + Pyruvate | cytoplasm | 1.1.2.3 | g.3277.peg.1480 | -